A KEGG organism pathway
Organism: Henningerozyma blattae (Eukaryotes > Fungi > Ascomycetes > Saccharomycetes)
Derived from the reference map by orthology, which does not show that the pathway is active here.

Reaction sequence 1:
1. trans,trans-Farnesyl diphosphate => Presqualene diphosphate. 2 trans,trans-Farnesyl diphosphate <=> Diphosphate + Presqualene diphosphate (R00702, EC 2.5.1.21). Catalysed by farnesyl-diphosphate farnesyltransferase: TBLA0D03330 (TBLA_0D03330).
2. Presqualene diphosphate => Squalene. Presqualene diphosphate + NADPH + H+ <=> Diphosphate + Squalene + NADP+ (R02872, EC 2.5.1.21). Catalysed by farnesyl-diphosphate farnesyltransferase: TBLA0D03330.
3. Squalene => (S)-2,3-Epoxysqualene. Squalene + Oxygen + [Reduced NADPH---hemoprotein reductase] <=> (S)-2,3-Epoxysqualene + [Oxidized NADPH---hemoprotein reductase] + H2O (R02874, EC 1.14.14.17). Catalysed by squalene monooxygenase: TBLA0C05980 (TBLA_0C05980), TBLA0H02130 (TBLA_0H02130).
4. (S)-2,3-Epoxysqualene <=> Lanosterol (R03199, EC 5.4.99.7). Catalysed by lanosterol synthase: TBLA0A03120 (TBLA_0A03120).
5. Lanosterol => 4,4-Dimethyl-5alpha-cholesta-8,14,24-trien-3beta-ol. Lanosterol + 3 [Reduced NADPH---hemoprotein reductase] + 3 Oxygen <=> 4,4-Dimethyl-5alpha-cholesta-8,14,24-trien-3beta-ol + Formate + 3 [Oxidized NADPH---hemoprotein reductase] + 4 H2O (R05640, EC 1.14.14.154). Catalysed by sterol 14alpha-demethylase: TBLA0E02810 (TBLA_0E02810).
6. 4,4-Dimethyl-5alpha-cholesta-8,14,24-trien-3beta-ol => 14-Demethyllanosterol. 14-Demethyllanosterol + NADP+ <=> 4,4-Dimethyl-5alpha-cholesta-8,14,24-trien-3beta-ol + NADPH + H+ (R05639, EC 1.3.1.70). Catalysed by Delta14-sterol reductase: TBLA0B08330 (TBLA_0B08330).
7. 14-Demethyllanosterol => 4alpha-Methylzymosterol-4-carboxylate. 14-Demethyllanosterol + 6 Ferrocytochrome b5 + 3 Oxygen + 6 H+ <=> 4alpha-Methylzymosterol-4-carboxylate + 6 Ferricytochrome b5 + 4 H2O (R07509, EC 1.14.18.9). Catalysed by methylsterol monooxygenase: TBLA0D02010 (TBLA_0D02010).
8. 4alpha-Methylzymosterol-4-carboxylate => 3-Keto-4-methylzymosterol. 4alpha-Methylzymosterol-4-carboxylate + NADP+ <=> 3-Keto-4-methylzymosterol + NADPH + H+ + CO2 (R07494, EC 1.1.1.170). Catalysed by sterol-4alpha-carboxylate 3-dehydrogenase (decarboxylating): TBLA0E01630 (TBLA_0E01630).
9. 3-Keto-4-methylzymosterol => 4alpha-Methylzymosterol. 3-Keto-4-methylzymosterol + NADPH + H+ <=> 4alpha-Methylzymosterol + NADP+ (R07495, EC 1.1.1.270). Catalysed by 3-keto steroid reductase: TBLA0D04010 (TBLA_0D04010).
10. 4alpha-Methylzymosterol => 4alpha-Carboxy-5alpha-cholesta-8,24-dien-3beta-ol. 4alpha-Methylzymosterol + 6 Ferrocytochrome b5 + 3 Oxygen + 6 H+ <=> 4alpha-Carboxy-5alpha-cholesta-8,24-dien-3beta-ol + 6 Ferricytochrome b5 + 4 H2O (R12403, EC 1.14.18.9). Catalysed by methylsterol monooxygenase: TBLA0D02010.
11. 4alpha-Carboxy-5alpha-cholesta-8,24-dien-3beta-ol => Zymosterone. 4alpha-Carboxy-5alpha-cholesta-8,24-dien-3beta-ol + NADP+ <=> Zymosterone + NADPH + H+ + CO2 (R12404, EC 1.1.1.170). Catalysed by sterol-4alpha-carboxylate 3-dehydrogenase (decarboxylating): TBLA0E01630.
12. Zymosterone => Zymosterol. Zymosterone + NADPH + H+ <=> Zymosterol + NADP+ (R12405, EC 1.1.1.270). Catalysed by 3-keto steroid reductase: TBLA0D04010.
13. Zymosterol => Fecosterol. S-Adenosyl-L-methionine + Zymosterol <=> S-Adenosyl-L-homocysteine + Fecosterol (R04427, EC 2.1.1.41). Catalysed by sterol 24-C-methyltransferase: TBLA0D01630 (TBLA_0D01630).
14. Fecosterol <=> Episterol (R07497). Catalysed by C-8 sterol isomerase: TBLA0A06760 (TBLA_0A06760).
15. Episterol => 5-Dehydroepisterol. Episterol + 2 Ferrocytochrome b5 + Oxygen + 2 H+ <=> 5-Dehydroepisterol + 2 Ferricytochrome b5 + 2 H2O (R07491, EC 1.14.19.20). Catalysed by Delta7-sterol 5-desaturase: TBLA0D02520 (TBLA_0D02520).
16. 5-Dehydroepisterol => Ergosta-5,7,22,24(28)-tetraen-3beta-ol. 5-Dehydroepisterol + NADPH + H+ + Oxygen <=> Ergosta-5,7,22,24(28)-tetraen-3beta-ol + NADP+ + 2 H2O (R07506, EC 1.14.19.41). Catalysed by sterol 22-desaturase: TBLA0H02650 (TBLA_0H02650).
17. Ergosta-5,7,22,24(28)-tetraen-3beta-ol => Ergosterol. Ergosterol + NADP+ <=> Ergosta-5,7,22,24(28)-tetraen-3beta-ol + NADPH + H+ (R05641, EC 1.3.1.71). Catalysed by Delta24(24(1))-sterol reductase: TBLA0C04060 (TBLA_0C04060).
18. Ergosterol => Vitamin D2. Ergosterol + hn <=> Vitamin D2 (R03677). Non-enzymatic.

Further reactions:
  Cycloartenol => 24-Methylidenecycloartanol. Cycloartenol + S-Adenosyl-L-methionine <=> 24-Methylidenecycloartanol + S-Adenosyl-L-homocysteine (R07481, EC 2.1.1.41). Catalysed by sterol 24-C-methyltransferase: TBLA0D01630.
  Obtusifoliol => 4alpha-Methyl-5alpha-ergosta-8,14,24(28)-trien-3beta-ol. Obtusifoliol + 3 [Reduced NADPH---hemoprotein reductase] + 3 Oxygen <=> 4alpha-Methyl-5alpha-ergosta-8,14,24(28)-trien-3beta-ol + Formate + 3 [Oxidized NADPH---hemoprotein reductase] + 4 H2O (R05731, EC 1.14.14.154). Catalysed by sterol 14alpha-demethylase: TBLA0E02810.
  4alpha-Methyl-5alpha-ergosta-8,14,24(28)-trien-3beta-ol => 4alpha-Methylfecosterol. 4alpha-Methyl-5alpha-ergosta-8,14,24(28)-trien-3beta-ol + NADPH + H+ <=> 4alpha-Methylfecosterol + NADP+ (R07483, EC 1.3.1.70). Catalysed by Delta14-sterol reductase: TBLA0B08330.
  Delta7-Avenasterol => 5-Dehydroavenasterol. Delta7-Avenasterol + 2 Ferrocytochrome b5 + Oxygen + 2 H+ <=> 5-Dehydroavenasterol + 2 Ferricytochrome b5 + 2 H2O (R07486, EC 1.14.19.20). Catalysed by Delta7-sterol 5-desaturase: TBLA0D02520.
  Lathosterol => 7-Dehydrocholesterol. Lathosterol + 2 Ferrocytochrome b5 + Oxygen + 2 H+ <=> 7-Dehydrocholesterol + 2 Ferricytochrome b5 + 2 H2O (R07215, EC 1.14.19.20). Catalysed by Delta7-sterol 5-desaturase: TBLA0D02520.
  Episterol => 5,7,24(28)-Ergostatrienol. Episterol + 2 Ferrocytochrome b5 + Oxygen + 2 H+ <=> 5,7,24(28)-Ergostatrienol + 2 Ferricytochrome b5 + 2 H2O (R07505). Catalysed by Delta7-sterol 5-desaturase: TBLA0D02520.
  Lanosterol => 4,4-Dimethyl-5alpha-cholesta-8,14,24-trien-3beta-ol. Lanosterol + 6 Reduced ferredoxin + 6 H+ + 3 Oxygen <=> 4,4-Dimethyl-5alpha-cholesta-8,14,24-trien-3beta-ol + Formate + 6 Oxidized ferredoxin + 4 H2O (R12323, EC 1.14.15.36). Catalysed by sterol 14alpha-demethylase: TBLA0E02810.
  Cholesterol <=> Cholesterol ester. Acyl-CoA + Cholesterol <=> CoA + Cholesterol ester (R01461, EC 2.3.1.26). Catalysed by sterol O-acyltransferase: TBLA0I02260 (TBLA_0I02260), TBLA0F04000 (TBLA_0F04000).
  Cholesterol ester => Cholesterol. Cholesterol ester + H2O <=> Cholesterol + Fatty acid (R01462, EC 3.1.1.13). Catalysed by lysosomal acid lipase/cholesteryl ester hydrolase: TBLA0B09130 (TBLA_0B09130); TAG lipase / steryl ester hydrolase / phospholipase A2 / LPA acyltransferase: TBLA0I01620 (TBLA_0I01620), TBLA0A09160 (TBLA_0A09160).

Name of this pathway: Steroid biosynthesis - Henningerozyma blattae
KEGG pathway tbl00100
Class: Metabolism > Lipid metabolism

Modules complete in this genome:
  Ergocalciferol biosynthesis, FPP => ergosterol/ergocalciferol (M00102)
